Organism: Tripterygium wilfordii
Source: MapMan bin assignment (PLAZA 5.0)

Genes assigned to this bin (2):
- TWI14G1227
- TWI59G0301

MapMan bin: RNA processing > RNA surveillance > mRNA deadenylation-dependent decay > mRNA deadenylation > CCR4-NOT complex > scaffold component NOT1
Identifier: 16.4.2.1.2.3
Parent bin: RNA processing > RNA surveillance > mRNA deadenylation-dependent decay > mRNA deadenylation > CCR4-NOT complex
